DNA replication in Actinacidiphila alni

Class: Genetic information processing. Proteins placed by automatic annotation (unreviewed entries).

Member: ribonucleoside-diphosphate reductase (EC 1.17.4.1). Genes: SAMN05216251_112181 (A0A1I2I3X5), SAMN05216251_112180 (A0A1I2I7P6)
  a 2'-deoxyribonucleoside 5'-diphosphate + [thioredoxin]-disulfide + H2O = a ribonucleoside 5'-diphosphate + [thioredoxin]-dithiol [RHEA:23252]
